Organism: Nitrospirillum viridazoti CBAmc. Proteins placed by automatic annotation (unreviewed entries).

Sub-pathway: UDP-alpha-D-glucuronate from UDP-alpha-D-glucose
Step 1 of 1: UDP-glucose 6-dehydrogenase (EC 1.1.1.22). Genes: Y958_07325 (A0A248JPL9)
  UDP-alpha-D-glucose + 2 NAD(+) + H2O = UDP-alpha-D-glucuronate + 2 NADH + 3 H(+) [RHEA:23596]

Pathway: UDP-alpha-D-glucuronate biosynthesis (nucleotide-sugar biosynthesis) in Nitrospirillum viridazoti CBAmc.
